Spliceosome - Triplophysa dalaica
KEGG pathway tdw03040
Organism: Triplophysa dalaica (Eukaryotes > Animals > Fishes > Cypriniformes)
Genes are placed on KEGG's reference pathway by orthology. The organism may not use every step.
Class: Genetic Information Processing > Transcription

After transcription, eukaryotic mRNA precursors contain protein-coding exons and noncoding introns. In the following splicing, introns are excised and exons are joined by a macromolecular complex, the spliceosome. The standard spliceosome is made up of five small nuclear ribonucleoproteins (snRNPs), U1, U2, U4, U5, and U6 snRNPs, and several spliceosome-associated proteins (SAPs). Spliceosomes are not a simple stable complex, but a dynamic family of particles that assemble on the mRNA precursor and help fold it into a conformation that allows transesterification to proceed. Various spliceosome forms (e.g. A-, B- and C-complexes) have been identified.

Genes:
ddx46 (130408134): probable ATP-dependent RNA helicase DDX46 isoform X1 [K12811; EC 5.6.2.7]
ddx39b (130415514): DEAD (Asp-Glu-Ala-Asp) box polypeptide 39B [K12812; EC 5.6.2.7]
dhx16 (130428325): pre-mRNA-splicing factor ATP-dependent RNA helicase DHX16 [K12813; EC 5.6.2.6]
dhx38 (130423239): pre-mRNA-splicing factor ATP-dependent RNA helicase PRP16 [K12815; EC 5.6.2.6]
cdc40 (130434848): pre-mRNA-processing factor 17 [K12816]
prpf18 (130435849): pre-mRNA-splicing factor 18 isoform X1 [K12817]
dhx8 (130438836): ATP-dependent RNA helicase DHX8 [K12818; EC 5.6.2.6]
slu7 (130438476): LOW QUALITY PROTEIN: pre-mRNA-splicing factor SLU7 [K12819]
dhx15 (130419742): pre-mRNA-splicing factor ATP-dependent RNA helicase DHX15 [K12820; EC 5.6.2.6]
snrpb (130424736): small nuclear ribonucleoprotein-associated proteins B and B' [K11086]
snrpd1 (130415265): small nuclear ribonucleoprotein Sm D1 [K11087]
snrpd2 (130435611): small nuclear ribonucleoprotein Sm D2 [K11096]
snrpd3l (130408090): small nuclear ribonucleoprotein D3 polypeptide, like [K11088]
snrpd3 (130439879): small nuclear ribonucleoprotein Sm D3 [K11088]
snrpe (130410632): small nuclear ribonucleoprotein E [K11097]
snrpf (130420918): small nuclear ribonucleoprotein F [K11098]
snrpg (130409510): small nuclear ribonucleoprotein G [K11099]
snrnp70 (130426263): U1 small nuclear ribonucleoprotein 70 kDa [K11093]
snrpa (130435649): U1 small nuclear ribonucleoprotein A [K11091]
snrpc (130424853): U1 small nuclear ribonucleoprotein C [K11095]
prpf40a (130427801): pre-mRNA-processing factor 40 homolog A [K12821]
rbm25a (130431332): RNA-binding protein 25 [K12822]
rbm25b (130434366): RNA-binding protein 25b isoform X1 [K12822]
ddx5 (130426571): probable ATP-dependent RNA helicase DDX5 isoform X1 [K12823; EC 5.6.2.7]
tcerg1a (130438355): transcription elongation regulator 1a isoform X1 [K12824]
tcerg1b (130407600): transcription elongation regulator 1 [K12824]
taf15 (130429105): TATA-binding protein-associated factor 2N [K13098]
fus (130426846): RNA-binding protein FUS isoform X1 [K13098]
snrpa1 (130414048): U2 small nuclear ribonucleoprotein A' [K11092]
snrpb2 (130408900): U2 small nuclear ribonucleoprotein B'' [K11094]
sf3a1 (130407320): LOW QUALITY PROTEIN: splicing factor 3A subunit 1 [K12825]
sf3a2 (130417841): splicing factor 3A subunit 2 [K12826]
sf3a3 (130415992): splicing factor 3A subunit 3 [K12827]
sf3b1 (130427190): splicing factor 3B subunit 1 isoform X1 [K12828]
sf3b2 (130428529): splicing factor 3B subunit 2 isoform X1 [K12829]
sf3b3 (130435652): splicing factor 3B subunit 3 [K12830]
sf3b4 (130415415): splicing factor 3B subunit 4 [K12831]
sf3b5 (130431891): splicing factor 3B subunit 5 [K12832]
sf3b6 (130434190): splicing factor 3B subunit 6 [K12833]
phf5a (130439069): PHD finger-like domain-containing protein 5A [K12834]
ddx42 (130426754): ATP-dependent RNA helicase DDX42 isoform X1 [K12835; EC 5.6.2.7]
u2af1 (130428019): splicing factor U2AF 35 kDa subunit isoform X1 [K12836]
u2af2b (130415835): U2 small nuclear RNA auxiliary factor 2b [K12837]
u2af2a (130433489): U2 small nuclear RNA auxiliary factor 2a isoform X1 [K12837]
puf60a (130417297): poly(U)-binding-splicing factor PUF60a isoform X1 [K12838]
puf60b (130417793): poly(U)-binding-splicing factor PUF60-B isoform X1 [K12838]
smndc1 (130436649): survival of motor neuron-related-splicing factor 30 [K12839]
rbm17 (130420949): splicing factor 45 [K12840]
cherp (130430057): calcium homeostasis endoplasmic reticulum protein isoform X1 [K12841]
u2surp (130417285): U2 snRNP-associated SURP motif-containing protein isoform X1 [K12842]
zgc:163098 (130419248): U2 snRNP-associated SURP motif-containing protein [K12842]
lsm2 (130424872): smx5 [K12621]
lsm3 (130430123): snRNA-associated Sm-like protein LSm3 [K12622]
lsm4 (130410193): U6 snRNA-associated Sm-like protein LSm4 [K12623]
lsm5 (130439138): U6 snRNA-associated Sm-like protein LSm5 [K12624]
lsm6 (130408167): U6 snRNA-associated Sm-like protein LSm6 [K12625]
lsm7 (130430800): U6 snRNA-associated Sm-like protein LSm7 isoform X1 [K12626]
lsm8 (130420565): LSM8 homolog, U6 small nuclear RNA associated [K12627]
prpf3 (130433451): U4/U6 small nuclear ribonucleoprotein Prp3 [K12843]
prpf4 (130419192): U4/U6 small nuclear ribonucleoprotein Prp4 [K12662]
ppih (130439995): peptidyl-prolyl cis-trans isomerase H [K09567; EC 5.2.1.8]
prpf31 (130432967): U4/U6 small nuclear ribonucleoprotein Prp31 [K12844]
snu13a (130425661): SNU13 homolog, small nuclear ribonucleoprotein a (U4/U6.U5) [K12845]
snu13b (130439351): SNU13 homolog, small nuclear ribonucleoprotein b (U4/U6.U5) [K12845]
snrnp27 (130419365): U4/U6.U5 small nuclear ribonucleoprotein 27 kDa protein [K12846]
usp39 (130419670): U4/U6.U5 tri-snRNP-associated protein 2 [K12847]
sart1 (130407573): U4/U6.U5 tri-snRNP-associated protein 1 isoform X1 [K11984]
zmat2 (130407888): zinc finger matrin-type protein 2 [K12848]
prpf38a (130425102): pre-mRNA-splicing factor 38A [K12849]
prpf38b (130418357): pre-mRNA-splicing factor 38B [K12850]
eftud2 (130426028): 116 kDa U5 small nuclear ribonucleoprotein component [K12852]
snrnp200 (130440107): U5 small nuclear ribonucleoprotein 200 kDa helicase [K12854; EC 5.6.2.6]
prpf6 (130409701): pre-mRNA-processing factor 6 [K12855]
prpf8 (130428706): pre-mRNA-processing-splicing factor 8 [K12856]
snrnp40 (130415612): U5 small nuclear ribonucleoprotein 40 kDa protein [K12857]
ddx23 (130408755): probable ATP-dependent RNA helicase DDX23 [K12858; EC 5.6.2.7]
txnl4a (130415706): thioredoxin-like protein 4A [K12859]
prpf19 (130437670): pre-mRNA-processing factor 19 [K10599; EC 2.3.2.27]
cdc5l (130437347): cell division cycle 5-like protein [K12860]
bcas2 (130406873): pre-mRNA-splicing factor SPF27 [K12861]
plrg1 (130407748): pleiotropic regulator 1 [K12862]
cwc15 (130419532): protein CWC15 homolog [K12863]
ctnnbl1 (130409149): beta-catenin-like protein 1 [K12864]
hspa8 (130411634): heat shock cognate 71 kDa protein [K03283]
130426370: heat shock 70 kDa protein-like [K03283]
130426371: heat shock 70 kDa protein-like [K03283]
130426372: heat shock 70 kDa protein-like [K03283]
130426374: heat shock 70 kDa protein [K03283]
130426375: heat shock 70 kDa protein-like [K03283]
130426376: heat shock 70 kDa protein-like [K03283]
hspa1b (130440299): LOW QUALITY PROTEIN: heat shock 70 kDa protein-like [K03283]
hspa8b (130428391): LOW QUALITY PROTEIN: heat shock protein family A (Hsp70) member 8b [K03283]
hsc70 (130428466): heat shock cognate 71 kDa protein [K03283]
pqbp1 (130407292): polyglutamine-binding protein 1 [K12865]
snw1 (130434305): SNW domain-containing protein 1 [K06063]
xab2 (130426788): pre-mRNA-splicing factor SYF1 [K12867]
syf2 (130431152): pre-mRNA-splicing factor syf2 [K12868]
crnkl1 (130434619): crooked neck-like protein 1 [K12869]
isy1 (130410512): pre-mRNA-splicing factor ISY1 homolog [K12870]
ppil1 (130424886): peptidyl-prolyl cis-trans isomerase-like 1 [K12733; EC 5.2.1.8]
ppie (130436743): peptidyl-prolyl cis-trans isomerase E [K09564; EC 5.2.1.8]
ccdc12 (130433232): coiled-coil domain-containing protein 12 [K12871]
130437948: pre-mRNA-splicing factor RBM22-like [K12872]
rbm22 (130407378): pre-mRNA-splicing factor RBM22 isoform X1 [K12872]
bud31 (130426736): protein BUD31 homolog [K12873]
aqr (130436943): RNA helicase aquarius isoform X1 [K12874]
acin1b (130428917): apoptotic chromatin condensation inducer 1b [K12875]
acin1a (130417201): LOW QUALITY PROTEIN: apoptotic chromatin condensation inducer in the nucleus [K12875]
eif4a3 (130410201): eukaryotic initiation factor 4A-III [K13025; EC 5.6.2.7]
rbm8a (130432442): RNA-binding protein 8A [K12876]
magoh (130407213): protein mago nashi homolog [K12877]
thoc1 (130417458): THO complex subunit 1 [K12878]
thoc2 (130437653): THO complex subunit 2 [K12879]
thoc3 (130438060): THO complex subunit 3 [K12880]
alyref (130426653): THO complex subunit 4 [K12881]
ncbp1 (130438245): nuclear cap-binding protein subunit 1 isoform X1 [K12882]
hnrnpa1b (130409234): heterogeneous nuclear ribonucleoprotein A1b [K12741]
hnrnpa3 (130427173): heterogeneous nuclear ribonucleoprotein A3 isoform X1 [K12741]
hnrnpa1a (130410143): heterogeneous nuclear ribonucleoprotein A1a [K12741]
hnrnpca (130417230): heterogeneous nuclear ribonucleoproteins C1/C2 [K12884]
rbmx (130437615): RNA-binding motif protein, X chromosome [K12885]
hnrpkl (130420003): heterogeneous nuclear ribonucleoprotein K, like isoform X1 [K12886]
hnrnpk (130440386): heterogeneous nuclear ribonucleoprotein K isoform X1 [K12886]
hnrnpm (130430343): heterogeneous nuclear ribonucleoprotein M isoform X1 [K12887]
hnrnpua (130437214): heterogeneous nuclear ribonucleoprotein U isoform X1 [K12888]
hnrnpub (130434341): heterogeneous nuclear ribonucleoprotein Ub isoform X1 [K12888]
srsf1a (130428544): serine/arginine-rich splicing factor 1A [K12890]
srsf1b (130407647): serine/arginine-rich splicing factor 1B [K12890]
srsf2b (130425643): serine/arginine-rich splicing factor 2b [K12891]
srsf2a (130439172): serine and arginine rich splicing factor 2a [K12891]
srsf3b (130430535): serine/arginine-rich splicing factor 3b [K12892]
srsf3a (130424756): serine/arginine-rich splicing factor 3a [K12892]
srsf5a (130431227): serine and arginine rich splicing factor 5a isoform X1 [K12893]
srsf4 (130415995): serine/arginine-rich splicing factor 4 [K12893]
srsf5b (130433900): serine and arginine rich splicing factor 5b [K12893]
srsf6b (130410555): serine and arginine rich splicing factor 6b [K12893]
130410406: serine/arginine-rich splicing factor 7-like isoform X1 [K12896]
srsf7a (130419297): serine and arginine rich splicing factor 7a isoform X1 [K12896]
srsf9 (130412085): serine/arginine-rich splicing factor 9 [K21123]
tra2a (130416007): transformer-2 protein homolog alpha isoform X1 [K12897]
tra2b (130427732): transformer-2 protein homolog beta isoform X1 [K12897]
130415437: serine/arginine-rich splicing factor 10-like isoform X1 [K12900]
srsf10a (130433305): serine/arginine-rich splicing factor 10 [K12900]
